One subsystem of EMBL GEMs Sulfurimonas hongkongensis AST 10, a genome-scale metabolic model of Sulfurimonas hongkongensis AST 10: 3 reactions and 1 gene.
The model file names no subsystems; reactions are grouped by the subsystem or pathway that their identifiers have in BiGG, VMH, KEGG or MetaCyc, so a group may be only a fragment of its pathway.

- Aminoacetaldehyde + H2O + NAD+ => Glycine + 2 H+ + NADH in the cytosol. Aminoacetaldehyde oxidation, encoded by WP_031347795.1.
- H2O + 3'-Phosphoadenylyl sulfate => 2 H+ + Adenosine 3',5'-bisphosphate + Sulfate in the cytosol. PAPSSH (EC 3.6.2.2), no gene assigned.
- 3 Menaquinol 8 [cytosol] + 2 H+ [periplasm] + Sulfite [periplasm] => 3 Menaquinone 8 [cytosol] + 3 H2O [periplasm] + Hydrogen sulfide [periplasm]. Sulfite reductase (menaquinol) periplasmic, no gene assigned.

Subsystem: Sulfur metabolism